# RNA degradation - Nocardioides panacis
KEGG pathway nps03018
Organism: Nocardioides panacis (Prokaryotes > Bacteria > Actinomycetota > Nocardioides)
Derived from the reference map by orthology, which does not show that the pathway is active here.
Class: Genetic Information Processing > Folding, sorting and degradation

## Genes
- KRR39_13445: Rne/Rng family ribonuclease [K08300; EC 3.1.26.12]
- eno (KRR39_00460): phosphopyruvate hydratase [K01689; EC 4.2.1.11]
- KRR39_04835: polyribonucleotide nucleotidyltransferase [K00962; EC 2.7.7.8]
- KRR39_03220: DEAD/DEAH box helicase [K05592; EC 5.6.2.7]
- recQ (KRR39_05660): DNA helicase RecQ [K03654; EC 5.6.2.4]
- KRR39_12010: DEAD/DEAH box helicase [K03654; EC 5.6.2.4]
- rho (KRR39_03530): transcription termination factor Rho [K03628]
- rny (KRR39_05180): ribonuclease Y [K18682; EC 3.1.-.-]
- KRR39_04970: ribonuclease J [K12574; EC 3.1.-.-]
- KRR39_04980: ribonuclease J [K12574; EC 3.1.-.-]
- KRR39_05460: Hsp70 family protein [K04043]
- dnaK (KRR39_21785): molecular chaperone DnaK [K04043]
- groL (KRR39_08990): chaperonin GroEL [K04077; EC 5.6.1.7]
- groL (KRR39_15420): chaperonin GroEL [K04077; EC 5.6.1.7]
- groL (KRR39_23155): chaperonin GroEL [K04077; EC 5.6.1.7]
- KRR39_22510: RNA degradosome polyphosphate kinase [K00937; EC 2.7.4.1]
- ppk2 (KRR39_02680): polyphosphate kinase 2 [K22468; EC 2.7.4.34]
- ppk2 (KRR39_21640): polyphosphate kinase 2 [K22468; EC 2.7.4.34]
